EMBL GEMs Arenitalea lutea P7 3 5: Tyrosine, Tryptophan, and Phenylalanine Metabolism
Organism: Arenitalea lutea P7 3 5
22 reactions and 20 genes.
The model file names no subsystems; reactions are grouped by the subsystem or pathway that their identifiers have in BiGG, VMH, KEGG or MetaCyc, so a group may be only a fragment of its pathway.

reaction | equation | compartment | EC | gene rule | PMID
3-deoxy-D-arabino-heptulosonate 7-phosphate synthetase | D-Erythrose 4-phosphate + H2O + Phosphoenolpyruvate => 2-Dehydro-3-deoxy-D-arabino-heptonate 7-phosphate + Phosphate | cytosol | 2.5.1.54 | WP_019387765.1 | -
3-dehydroquinate synthase | 2-Dehydro-3-deoxy-D-arabino-heptonate 7-phosphate => 3-Dehydroquinate + Phosphate | cytosol | 4.2.3.4 | WP_019388166.1 or WP_019388643.1 | -
3-dehydroquinate dehydratase, irreversible | 3-Dehydroquinate => 3-Dehydroshikimate + H2O | cytosol | 4.2.1.10 | WP_019387176.1 | -
Shikimate dehydrogenase | 3-Dehydroshikimate + H+ + NADPH <=> NADP+ + Shikimate | cytosol | 1.1.1.282 | WP_026010111.1 | -
Shikimate kinase | ATP + Shikimate => ADP + H+ + Shikimate 5-phosphate | cytosol | 2.7.1.71 | WP_019388166.1 | -
3-phosphoshikimate 1-carboxyvinyltransferase | Phosphoenolpyruvate + Shikimate 5-phosphate <=> 5-O-(1-Carboxyvinyl)-3-phosphoshikimate + Phosphate | cytosol | 2.5.1.19 | WP_019387773.1 | -
Chorismate synthase | 5-O-(1-Carboxyvinyl)-3-phosphoshikimate => Chorismate + Phosphate | cytosol | 4.2.3.5 | WP_019386400.1 | -
Anthranilate synthase | Chorismate + L-Glutamine => Anthranilate + L-Glutamate + H+ + Pyruvate | cytosol | 4.1.3.27 | WP_019388815.1 or WP_019388817.1 or (WP_019388815.1 and WP_019388816.1) | -
Anthranilate phosphoribosyltransferase | Anthranilate + 5-Phospho-alpha-D-ribose 1-diphosphate => Diphosphate + N-(5-Phospho-D-ribosyl)anthranilate | cytosol | 2.4.2.18 | WP_019388815.1 or WP_019388817.1 | -
Phosphoribosylanthranilate isomerase (irreversible) | N-(5-Phospho-D-ribosyl)anthranilate => 1-(2-Carboxyphenylamino)-1-deoxy-D-ribulose 5-phosphate | cytosol | 5.3.1.24 | WP_019388819.1 | -
Indole-3-glycerol-phosphate synthase | 1-(2-Carboxyphenylamino)-1-deoxy-D-ribulose 5-phosphate + H+ => C'-(3-Indolyl)-glycerol 3-phosphate + CO2 + H2O | cytosol | 4.1.1.48 | WP_019388818.1 or WP_019388819.1 | -
Tryptophan synthase (indoleglycerol phosphate) | C'-(3-Indolyl)-glycerol 3-phosphate + L-Serine => Glyceraldehyde 3-phosphate + H2O + L-Tryptophan | cytosol | 4.2.1.20 | WP_019388821.1 | -
Tryptophan synthase (indoleglycerol phosphate) | C'-(3-Indolyl)-glycerol 3-phosphate => Glyceraldehyde 3-phosphate + Indole | cytosol | 4.2.1.20 | WP_019388821.1 | -
Tryptophan synthase (indole) | Indole + L-Serine => H2O + L-Tryptophan | cytosol | 4.2.1.20 | WP_019388820.1 | -
Phenylalanine transaminase | 2-Oxoglutarate + L-Phenylalanine <=> L-Glutamate + Phenylpyruvate | cytosol | 2.6.1.9 | WP_019386052.1 or WP_019387763.1 or WP_019387830.1 or WP_019387893.1 | -
Tyrosine transaminase | 2-Oxoglutarate + L-Tyrosine <=> 3-(4-Hydroxyphenyl)pyruvate + L-Glutamate | cytosol | 2.6.1.1, 2.6.1.5, 2.6.1.57 | WP_019386052.1 or WP_019387763.1 or WP_019387830.1 or WP_019387893.1 | -
Indolepyruvate ferredoxin oxidoreductase (phenylpyvurate) | CoA + Phenylpyruvate + Ferredoxin (oxidized form 4:2) <=> CO2 + H+ + Phenylacetyl-CoA + Ferredoxin (reduced form 4:2) | cytosol | - | - | -
Indolepyruvate ferredoxin oxidoreductase | CoA + Indolepyruvate + Ferredoxin (oxidized form 4:2) <=> CO2 + H+ + Ferredoxin (reduced form 4:2) + S-2-(indol-3-yl)acetyl-CoA | cytosol | - | - | -
Chorismate mutase | Chorismate => Prephenate | cytosol | 5.4.99.5 | WP_019387762.1 or WP_019387765.1 | -
Prephenate dehydrogenase | NAD+ + Prephenate => 3-(4-Hydroxyphenyl)pyruvate + CO2 + NADH | cytosol | 1.3.1.12 | WP_019387764.1 | -
Prephenate dehydratase | H+ + Prephenate => CO2 + H2O + Phenylpyruvate | cytosol | 4.2.1.91 | WP_019387762.1 | -
Indole 3 pyruvate decarboxylase | H+ + Indolepyruvate <=> CO2 + Indole 3 acetaldehyde | cytosol | 4.1.1.74 | - | -

Genes: WP_019388815.1, WP_019388817.1, WP_019388816.1, WP_019387762.1, WP_019387765.1, WP_019386400.1, WP_019388166.1, WP_019388643.1, WP_019387176.1, WP_019388818.1, WP_019388819.1, WP_019386052.1, WP_019387763.1, WP_019387830.1, WP_019387893.1, WP_019387764.1, WP_019387773.1, WP_026010111.1, WP_019388821.1, WP_019388820.1